Protein lipoylation via endogenous pathway in Biomaibacter acetigenes

Class: Protein modification. Proteins placed by automatic annotation (unreviewed entries).

Sub-pathway: protein N(6)-(lipoyl)lysine from octanoyl-[acyl-carrier-protein]
Step 1 of 2: lipoyl(octanoyl) transferase (EC 2.3.1.181). Genes: lipB (D2962_10145, A0A3G2R636)
  octanoyl-[ACP] + L-lysyl-[protein] = N(6)-octanoyl-L-lysyl-[protein] + holo-[ACP] + H(+) [RHEA:17665]
Step 2 of 2: lipoyl synthase (EC 2.8.1.8). Genes: lipA (D2962_10140, A0A3G2R694)
  [[Fe-S] cluster scaffold protein carrying a second [4Fe-4S](2+) cluster] + N(6)-octanoyl-L-lysyl-[protein] + 2 oxidized [2Fe-2S]-[ferredoxin] + 2 S-adenosyl-L-methionine + 4 H(+) = [[Fe-S] cluster scaffold protein] + N(6)-[(R)-dihydrolipoyl]-L-lysyl-[protein] + 4 Fe(3+) + 2 hydrogen sulfide + 2 5'-deoxyadenosine + 2 L-methionine + 2 reduced [2Fe-2S]-[ferredoxin] [RHEA:16585]
